Organism: Paraburkholderia dinghuensis. Proteins placed by automatic annotation (unreviewed entries).

Member: L-rhamnose mutarotase (EC 5.1.3.32). Genes: rhaM (D1Y85_11220, A0A3N6MRS9)
  alpha-L-rhamnose = beta-L-rhamnose [RHEA:25584]

Pathway: L-rhamnose metabolism (carbohydrate metabolism) in Paraburkholderia dinghuensis.
